Pathway: Toluene degradation - Phaeobacter piscinae
KEGG pathway ppic00623
Organism: Phaeobacter piscinae (Prokaryotes > Bacteria > Alphaproteobacteria > Phaeobacter)
The steps and any description are KEGG's general ones. This genome's genes are matched to them by orthology.
Class: Metabolism > Xenobiotics biodegradation and metabolism

[Reactions]
- 2-Chloro-5-methylmaleylacetate => 5-Methylmaleylacetate. 2-Chloro-5-methylmaleylacetate + NADH + H+ <=> 5-Methylmaleylacetate + NAD+ + Hydrochloric acid (R09223, EC 1.3.1.32). Catalysed by maleylacetate reductase: PhaeoP14_02537.
- 5-Methylmaleylacetate => 2-Methyl-3-oxoadipate. 5-Methylmaleylacetate + NADH + H+ <=> 2-Methyl-3-oxoadipate + NAD+ (R09224, EC 1.3.1.32). Catalysed by maleylacetate reductase: PhaeoP14_02537.
